Pathway: Spliceosome - Ctenopharyngodon idella (grass carp)
KEGG pathway cide03040
Organism: Ctenopharyngodon idella (grass carp) (Eukaryotes > Animals > Fishes > Cypriniformes)
Derived from the reference map by orthology, which does not show that the pathway is active here.
Class: Genetic Information Processing > Transcription

Genes
- hspa8b (127494936): heat shock protein family A (Hsp70) member 8b [K03283]
- hsc70 (127496297): heat shock cognate 71 kDa protein [K03283]
- 127508413: heat shock 70 kDa protein [K03283]
- hsp70.3 (127508414): heat shock cognate 70-kd protein, tandem duplicate 3 [K03283]
- 127509502: heat shock 70 kDa protein-like [K03283]
- hspa1b (127518011): heat shock 70 kDa protein-like [K03283]
- hspa8 (127521599): heat shock cognate 71 kDa protein [K03283]
- snw1 (127502731): SNW domain-containing protein 1 [K06063]
- ppie (127498315): peptidyl-prolyl isomerase E (cyclophilin E) [K09564; EC 5.2.1.8]
- ppih (127517624): peptidyl-prolyl isomerase H (cyclophilin H) [K09567; EC 5.2.1.8]
- prpf19 (127494755): pre-mRNA-processing factor 19 [K10599; EC 2.3.2.27]
- snrpb (127513946): small nuclear ribonucleoprotein B and B' [K11086]
- snrpd1 (127500968): small nuclear ribonucleoprotein D1 [K11087]
- snrpa (127499414): U1 small nuclear ribonucleoprotein A [K11091]
- snrpa1 (127516732): U2 small nuclear ribonucleoprotein A' [K11092]
- snrnp70 (127509215): U1 small nuclear ribonucleoprotein 70kDa [K11093]
- snrpb2 (127509694): U2 small nuclear ribonucleoprotein B'' [K11094]
- snrpc (127514223): U1 small nuclear ribonucleoprotein C [K11095]
- snrpd2 (127500177): small nuclear ribonucleoprotein D2 [K11096]
- snrpe (127522927): small nuclear ribonucleoprotein E [K11097]
- snrpf (127516646): small nuclear ribonucleoprotein F [K11098]
- snrpg (127504456): small nuclear ribonucleoprotein G [K11099]
- sart1 (127503498): U4/U6.U5 tri-snRNP-associated protein 1 [K11984]
- lsm2 (127514001): U6 snRNA-associated Sm-like protein LSm2 [K12621]
- lsm3 (127521714): U6 snRNA-associated Sm-like protein LSm3 [K12622]
- lsm4 (127522599): U6 snRNA-associated Sm-like protein LSm4 [K12623]
- lsm5 (127523239): U6 snRNA-associated Sm-like protein LSm5 [K12624]
- lsm6 (127520353): U6 snRNA-associated Sm-like protein LSm6 [K12625]
- lsm7 (127520105): U6 snRNA-associated Sm-like protein LSm7 [K12626]
- lsm8 (127510940): U6 snRNA-associated Sm-like protein LSm8 [K12627]
- prpf4 (127513431): U4/U6 small nuclear ribonucleoprotein PRP4 [K12662]
- ppil1 (127514037): peptidyl-prolyl cis-trans isomerase-like 1 [K12733; EC 5.2.1.8]
- ddx46 (127503320): ATP-dependent RNA helicase DDX46/PRP5 [K12811; EC 5.6.2.7]
- ddx39b (127500515): ATP-dependent RNA helicase UAP56/SUB2 [K12812; EC 5.6.2.7]
- dhx16 (127495468): pre-mRNA-splicing factor ATP-dependent RNA helicase DHX16 [K12813; EC 5.6.2.6]
- dhx38 (127515161): pre-mRNA-splicing factor ATP-dependent RNA helicase DHX38/PRP16 [K12815; EC 5.6.2.6]
- prpf18 (127499358): pre-mRNA-splicing factor 18 [K12817]
- dhx8 (127523780): ATP-dependent RNA helicase DHX8/PRP22 [K12818; EC 5.6.2.6]
- slu7 (127525629): pre-mRNA-processing factor SLU7 [K12819]
- dhx15 (127516232): pre-mRNA-splicing factor ATP-dependent RNA helicase DHX15/PRP43 [K12820; EC 5.6.2.6]
- prpf40a (127518795): pre-mRNA-processing factor 40 [K12821]
- ddx5 (127507754): ATP-dependent RNA helicase DDX5/DBP2 [K12823; EC 5.6.2.7]
- sf3a2 (127497326): splicing factor 3A subunit 2 [K12826]
- sf3a3 (127500772): splicing factor 3A subunit 3 [K12827]
- sf3b1 (127518618): splicing factor 3B subunit 1 [K12828]
- sf3b2 (127516052): splicing factor 3B subunit 2 [K12829]
- sf3b3 (127499792): splicing factor 3B subunit 3 [K12830]
- sf3b4 (127500655): splicing factor 3B subunit 4 [K12831]
- sf3b5 (127525460): splicing factor 3B subunit 5 [K12832]
- sf3b6 (127502082): pre-mRNA branch site protein p14 [K12833]
- phf5a (127524126): PHD finger-like domain-containing protein 5A [K12834]
- ddx42 (127508443): ATP-dependent RNA helicase DDX42 [K12835; EC 5.6.2.7]
- puf60b (127515488): poly(U)-binding-splicing factor PUF60-B isoform X1 [K12838]
- smndc1 (127498430): survival of motor neuron-related-splicing factor 30 [K12839]
- rbm17 (127511528): splicing factor 45 [K12840]
- cherp (127520877): calcium homeostasis endoplasmic reticulum protein [K12841]
- zgc:163098 (127512260): U2-associated protein SR140 [K12842]
- u2surp (127524890): U2-associated protein SR140 [K12842]
- prpf3 (127497121): U4/U6 small nuclear ribonucleoprotein PRP3 [K12843]
- prpf31 (127496661): U4/U6 small nuclear ribonucleoprotein PRP31 [K12844]
- snrnp27 (127512557): U4/U6.U5 tri-snRNP-associated protein 3 [K12846]
- usp39 (127513328): U4/U6.U5 tri-snRNP-associated protein 2 [K12847]
- zmat2 (127504007): U4/U6.U5 tri-snRNP component SNU23 [K12848]
- prpf38a (127514817): pre-mRNA-splicing factor 38A [K12849]
- prpf38b (127522403): pre-mRNA-splicing factor 38B [K12850]
- eftud2 (127509548): 116 kDa U5 small nuclear ribonucleoprotein component [K12852]
- snrnp200 (127517960): pre-mRNA-splicing helicase BRR2 [K12854; EC 5.6.2.6]
- prpf6 (127504644): pre-mRNA-processing factor 6 [K12855]
- prpf8 (127495135): pre-mRNA-processing factor 8 [K12856]
- snrnp40 (127500597): Prp8 binding protein [K12857]
- ddx23 (127504803): ATP-dependent RNA helicase DDX23/PRP28 [K12858; EC 5.6.2.7]
- txnl4a (127501287): U5 snRNP protein, DIM1 family [K12859]
- cdc5l (127498479): cell division cycle 5-like protein [K12860]
- bcas2 (127517207): pre-mRNA-splicing factor SPF27 [K12861]
- plrg1 (127510674): pleiotropic regulator 1 [K12862]
- cwc15 (127513519): protein CWC15 [K12863]
- 127505084: beta-catenin-like protein 1 [K12864]
- pqbp1 (127517359): polyglutamine-binding protein 1 [K12865]
- wbp11 (127508117): WW domain-binding protein 11 [K12866]
- xab2 (127510115): pre-mRNA-splicing factor SYF1 [K12867]
- syf2 (127525396): pre-mRNA-splicing factor SYF2 [K12868]
- crnkl1 (127502421): crooked neck [K12869]
- isy1 (127522585): pre-mRNA-splicing factor ISY1 [K12870]
- ccdc12 (127496701): coiled-coil domain-containing protein 12 [K12871]
- bud31 (127509532): bud site selection protein 31 [K12873]
- aqr (127498464): intron-binding protein aquarius [K12874]
- rbm8a (127497650): RNA-binding protein 8A [K12876]
- magoh (127517570): protein mago nashi [K12877]
- thoc1 (127494924): THO complex subunit 1 [K12878]
- thoc2 (127494702): THO complex subunit 2 [K12879]
- thoc3 (127494600): THO complex subunit 3 [K12880]
- alyref (127508354): THO complex subunit 4 [K12881]
- ncbp1 (127525712): nuclear cap-binding protein subunit 1 [K12882]
- ncbp2 (127520591): nuclear cap-binding protein subunit 2 [K12883]
- rbmx (127494537): heterogeneous nuclear ribonucleoprotein G [K12885]
- hnrnpm (127521807): heterogeneous nuclear ribonucleoprotein M [K12887]
- hnrnpub (127502934): heterogeneous nuclear ribonucleoprotein Ub isoform X1 [K12888]
- srsf2b (127509369): serine/arginine-rich splicing factor 2b [K12891]
- srsf2a (127523464): serine and arginine rich splicing factor 2a [K12891]
- srsf4 (127501202): serine/arginine-rich splicing factor 4 isoform X1 [K12893]
- srsf5b (127502991): serine and arginine rich splicing factor 5b [K12893]
- srsf6a (127505178): serine and arginine rich splicing factor 6a isoform X1 [K12893]
- srsf6b (127522961): serine and arginine rich splicing factor 6b [K12893]
- srsf5a (127524708): serine and arginine rich splicing factor 5a [K12893]
- 127523047: LOW QUALITY PROTEIN: serine/arginine-rich splicing factor 7-like [K12896]
- tra2a (127500958): transformer-2 protein homolog alpha isoform X1 [K12897]
- tra2b (127518250): transformer-2 protein homolog beta isoform X1 [K12897]
- srsf10a (127497423): serine\/arginine-rich splicing factor 10 isoform X1 [K12900]
- srsf10b (127500833): serine and arginine rich splicing factor 10b [K12900]
- eif4a3 (127522879): ATP-dependent RNA helicase [K13025; EC 5.6.2.7]
- sf1 (127516264): splicing factor 1 [K13095]
- bud13 (127504077): pre-mRNA-splicing factor CWC26 [K13106]
- rbmx2 (127503938): RNA-binding motif protein, X-linked 2 [K13107]
- snip1 (127497028): smad nuclear-interacting protein 1 [K13108]
- thoc5 (127506992): THO complex subunit 5 [K13174]
- thoc6 (127508024): THO complex subunit 6 [K13175]
- thoc7 (127522388): THO complex subunit 7 [K13176]
- 127501704: U1 spliceosomal RNA [K14276]
- 127501706: U2 spliceosomal RNA [K14277]
- 127510307: U2 spliceosomal RNA [K14277]
- 127503000: U5 spliceosomal RNA [K14279]
- 127503020: U5 spliceosomal RNA [K14279]
- 127503024: U5 spliceosomal RNA [K14279]
- 127503033: U5 spliceosomal RNA [K14279]
- 127503040: U5 spliceosomal RNA [K14279]
- 127511572: U5 spliceosomal RNA [K14279]
- 127511577: U5 spliceosomal RNA [K14279]
- 127511582: U5 spliceosomal RNA [K14279]
- 127511585: U5 spliceosomal RNA [K14279]
- 127511587: U5 spliceosomal RNA [K14279]
- 127511588: U5 spliceosomal RNA [K14279]
- 127511592: U5 spliceosomal RNA [K14279]
- 127511595: U5 spliceosomal RNA [K14279]
- 127511596: U5 spliceosomal RNA [K14279]
- 127511601: U5 spliceosomal RNA [K14279]
- casc3 (127508394): protein CASC3 [K14323]
- srsf9 (127520493): serine/arginine-rich splicing factor 9 [K21123]
- cwc25 (127503551): pre-mRNA-splicing factor CWC25 [K28450]
- yju2 (127522875): splicing factor YJU2 [K28527]
